EMBL GEMs Mycobacterium insubricum DSM 45130: Phosphate and sulfur
Organism: Mycobacterium insubricum DSM 45130
8 reactions and 2 genes.
The model file names no subsystems; reactions are grouped by the subsystem or pathway that their identifiers have in BiGG, VMH, KEGG or MetaCyc, so a group may be only a fragment of its pathway.

1. FMN dependent monooxygenase  ethanesulfonate
   O2 + Ethanesulfonate + Flavin mononucleotide reduced -> Acetaldehyde + FMN + H+ + H2O + Sulfite  (cytosol)
   Genes: WP_083029324.1

2. Sulfite reductase  NADPH2, EC 1.8.1.2
   4 H+ + 3 Nicotinamide adenine dinucleotide phosphate - reduced + Sulfite -> 3 H2O + Hydrogen sulfide + 3 Nicotinamide adenine dinucleotide phosphate  (cytosol)
   Genes: WP_083029903.1

3. FmnRD dependent monooxygenase  methanesulfonate
   Methanesulfonate + O2 + Flavin mononucleotide reduced -> Formaldehyde + FMN + H+ + H2O + Sulfite  (cytosol)
   Genes: WP_083029324.1

4. FMN dependent monooxygenase  butanesulfonate
   O2 + Butanesulfonate + Flavin mononucleotide reduced -> Butanal + FMN + H+ + H2O + Sulfite  (cytosol)
   Genes: WP_083029324.1

5. FMN dependent monooxygenase  hexanesulfonate
   O2 + Flavin mononucleotide reduced + Hexanesulfonate -> FMN + H+ + H2O + Sulfite + Hexanal  (cytosol)
   Genes: WP_083029324.1

6. FMN dependent monooxygenase  taurine
   O2 + Taurine + Flavin mononucleotide reduced -> FMN + H+ + H2O + Sulfite + Aminoacetaldehyde  (cytosol)
   Genes: WP_083029324.1

7. FMN dependent monooxygenase  sulfoacetate
   O2 + Flavin mononucleotide reduced + Sulfoacetate -> FMN + Glyoxylate + H+ + H2O + Sulfite  (cytosol)
   Genes: WP_083029324.1

8. FMN dependent monooxygenase  isethionate
   O2 + Flavin mononucleotide reduced + Isethionate -> FMN + Glycolaldehyde + H+ + H2O + Sulfite  (cytosol)
   Genes: WP_083029324.1

Genes: WP_083029324.1, WP_083029903.1